MapMan bin: Protein homeostasis > ubiquitin-proteasome system > ubiquitin-fold protein conjugation > Cullin-based ubiquitylation complexes > SKP1-CUL1-FBX (SCF) E3 ubiquitin ligase complexes > F-BOX substrate adaptor activities
Species: Cucumis sativus
Database: MapMan bin assignment (MapMan store resource 536)
Identifier: 19.2.2.8.1.4
Parent bin: Protein homeostasis > ubiquitin-proteasome system > ubiquitin-fold protein conjugation > Cullin-based ubiquitylation complexes > SKP1-CUL1-FBX (SCF) E3 ubiquitin ligase complexes
Child terms with annotated genes: Protein homeostasis > ubiquitin-proteasome system > ubiquitin-fold protein conjugation > Cullin-based ubiquitylation complexes > SKP1-CUL1-FBX (SCF) E3 ubiquitin ligase complexes > F-BOX substrate adaptor activities > substrate adaptor (UFO) (1); Protein homeostasis > ubiquitin-proteasome system > ubiquitin-fold protein conjugation > Cullin-based ubiquitylation complexes > SKP1-CUL1-FBX (SCF) E3 ubiquitin ligase complexes > F-BOX substrate adaptor activities > substrate adaptor (EDL) (2); Protein homeostasis > ubiquitin-proteasome system > ubiquitin-fold protein conjugation > Cullin-based ubiquitylation complexes > SKP1-CUL1-FBX (SCF) E3 ubiquitin ligase complexes > F-BOX substrate adaptor activities > substrate adaptor (FBX) (36); Protein homeostasis > ubiquitin-proteasome system > ubiquitin-fold protein conjugation > Cullin-based ubiquitylation complexes > SKP1-CUL1-FBX (SCF) E3 ubiquitin ligase complexes > F-BOX substrate adaptor activities > substrate adaptor (RAE-like) (3); Protein homeostasis > ubiquitin-proteasome system > ubiquitin-fold protein conjugation > Cullin-based ubiquitylation complexes > SKP1-CUL1-FBX (SCF) E3 ubiquitin ligase complexes > F-BOX substrate adaptor activities > substrate adaptor (InLYP1) (1)

Protein homeostasis > ubiquitin-proteasome system > ubiquitin-fold protein conjugation > Cullin-based ubiquitylation complexes > SKP1-CUL1-FBX (SCF) E3 ubiquitin ligase complexes > F-BOX substrate adaptor activities > substrate adaptor (UFO) (1):
csav3_1g010110

Protein homeostasis > ubiquitin-proteasome system > ubiquitin-fold protein conjugation > Cullin-based ubiquitylation complexes > SKP1-CUL1-FBX (SCF) E3 ubiquitin ligase complexes > F-BOX substrate adaptor activities > substrate adaptor (EDL) (2):
csav3_3g026310 csav3_6g036880

Protein homeostasis > ubiquitin-proteasome system > ubiquitin-fold protein conjugation > Cullin-based ubiquitylation complexes > SKP1-CUL1-FBX (SCF) E3 ubiquitin ligase complexes > F-BOX substrate adaptor activities > substrate adaptor (FBX) (36):
- csav3_1g004650
- csav3_1g008570
- csav3_1g017240
- csav3_1g022880
- csav3_1g043180
- csav3_2g007600
- csav3_2g016460
- csav3_2g016470
- csav3_2g035620
- csav3_3g000640
- csav3_3g002390
- csav3_3g008300
- csav3_3g008960
- csav3_3g015970
- csav3_3g017340
- csav3_3g043010
- csav3_3g047620
- csav3_4g000070
- csav3_4g008910
- csav3_4g027900
- csav3_4g028200
- csav3_4g034690
- csav3_5g000970
- csav3_5g033690
- csav3_5g036650
- csav3_5g038750
- csav3_6g009350
- csav3_6g031140
- csav3_6g037270
- csav3_6g038860
- csav3_6g040650
- csav3_6g049750
- csav3_6g051850
- csav3_7g001330
- csav3_7g021230
- csav3_7g027590

Protein homeostasis > ubiquitin-proteasome system > ubiquitin-fold protein conjugation > Cullin-based ubiquitylation complexes > SKP1-CUL1-FBX (SCF) E3 ubiquitin ligase complexes > F-BOX substrate adaptor activities > substrate adaptor (RAE-like) (3):
- csav3_1g038610
- csav3_3g033360
- csav3_6g018970

Protein homeostasis > ubiquitin-proteasome system > ubiquitin-fold protein conjugation > Cullin-based ubiquitylation complexes > SKP1-CUL1-FBX (SCF) E3 ubiquitin ligase complexes > F-BOX substrate adaptor activities > substrate adaptor (InLYP1) (1):
csav3_2g005340
